Organism: Fusarium sporotrichioides. Proteins placed by automatic annotation (unreviewed entries).

Sub-pathway: isopentenyl diphosphate from (R)-mevalonate
Step 1 of 3: mevalonate kinase (EC 2.7.1.36). Genes: FSPOR_6415 (A0A395S356)
  (R)-mevalonate + ATP = (R)-5-phosphomevalonate + ADP + H(+) [RHEA:17065]
Step 2 of 3: phosphomevalonate kinase (EC 2.7.4.2). Genes: FSPOR_4471 (A0A395SBU9)
  (R)-5-phosphomevalonate + ATP = (R)-5-diphosphomevalonate + ADP [RHEA:16341]
Step 3 of 3: diphosphomevalonate decarboxylase (EC 4.1.1.33). Genes: FSPOR_3346 (A0A395SG41)
  (R)-5-diphosphomevalonate + ATP = isopentenyl diphosphate + ADP + CO2 + phosphate [RHEA:23732]

Not placed at a step:
Other members. Genes: FSPOR_6208 (A0A395S4V1)

Pathway: isopentenyl diphosphate biosynthesis via mevalonate pathway (isoprenoid biosynthesis) in Fusarium sporotrichioides.
